Nabp2
Organism: Mus musculus (translated from human by orthology)
Identifier: Q8R2Y9
Protein name: SOSS complex subunit B1

Regulation collected from pathway and interaction resources:
- Atm (Serine-protein kinase ATM) activates Nabp2 [IntAct, PhosphoSite, REACH, SIGNOR, SPIKE, Sparser, Wang, dbPTM, iPTMnet; PMID 18449195, 23178594, 25249620, 28448822, 21051358, 26170237, 32576812]
- Prkdc (DNA-dependent protein kinase catalytic subunit) acts on Nabp2 [PhosphoSite, RLIMS-P, Sparser; PMID 28448822, 30996823]
- Fbxl5 (F-box/LRR-repeat protein 5) inhibits Nabp2 [SIGNOR; PMID 25249620]
- Ar (Androgen receptor) regulates transcription of Nabp2 [HTRIdb; PMID 20610535]
- Phosphorylation at Thr117 by Atm [PhosphoSite, REACH, SIGNOR, Sparser, dbPTM; PMID 18449195, 21051358, 25249620, 26170237, 32576812]
- Binding partners, no direction known: Ints3 [HINT, IntAct, SPIKE; PMID 19683501, 23986477, 24630995, 28506294, 33961781, 38570683, 19605351]